# Starch and sucrose metabolism - Xenopus tropicalis (tropical clawed frog)
KEGG pathway xtr00500
Organism: Xenopus tropicalis (tropical clawed frog) (Eukaryotes > Animals > Amphibians > Anura)
Derived from the reference map by orthology, which does not show that the pathway is active here.
Class: Metabolism > Carbohydrate metabolism

## Glycogen biosynthesis, glucose-1P => glycogen/starch (module M00854, complete in this genome)
(1) D-Glucose 1-phosphate => UDP-glucose. UTP + D-Glucose 1-phosphate <=> Diphosphate + UDP-glucose (R00289, EC 2.7.7.9). Catalysed by UTP--glucose-1-phosphate uridylyltransferase: ugp2 (493237).
(2) UDP-glucose => Amylose. UDP-glucose + Amylose <=> UDP + Amylose (R00292, EC 2.4.1.11). Catalysed by glycogen synthase: gys1 (100490155), gys2 (548515); glycogenin: gyg1 (394883), gyg2 (496877).
(3) From the substrate of step 1: D-Glucose 1-phosphate => ADP-glucose. Reaction R00948. No gene is listed for this step.
(4) ADP-glucose => Amylose. Reaction R02421. No gene is listed for this step.
(5) Amylose <=> Starch (R02110, EC 2.4.1.18). Catalysed by 1,4-alpha-glucan branching enzyme: gbe1 (100494084).

## Glycogen degradation, glycogen => glucose-6P (module M00855, complete in this genome)
(1) Starch => D-Glucose 1-phosphate. Starch + Orthophosphate <=> Amylose + D-Glucose 1-phosphate (R02111, EC 2.4.1.1). Catalysed by glycogen phosphorylase: pygm (100491051), pygb (431680), pygl (779523); glycogen debranching enzyme: agl (780065).
(2) D-Glucose 1-phosphate <=> D-Glucose 6-phosphate (R08639, EC 5.4.2.2). Catalysed by phosphoglucomutase: pgm1 (407960).

## Further reactions
- D-Glucose => D-Glucose 6-phosphate. ATP + D-Glucose <=> ADP + D-Glucose 6-phosphate (R00299, EC 2.7.1.1, 2.7.1.2). Catalysed by hexokinase: hk1 (100124752), hk3 (100145699), hkdc1 (100485269), 100492955, hkdc1l (100493823); glucokinase: gck (100124905).
- D-Glucose 6-phosphate => D-Glucose. D-Glucose 6-phosphate + H2O <=> D-Glucose + Orthophosphate (R00303, EC 3.1.3.9). Catalysed by glucose-6-phosphatase: g6pc1 (100125173), g6pc1.2 (100127753), g6pc1.3 (448183), g6pc3 (779477).
- alpha,alpha-Trehalose => D-Glucose. alpha,alpha-Trehalose + H2O <=> 2 D-Glucose (R00010, EC 3.2.1.28). Catalysed by alpha,alpha-trehalase: treh (100489256).
- D-Glucose 6-phosphate <=> D-Fructose 6-phosphate (R00771, EC 5.3.1.9). Catalysed by glucose-6-phosphate isomerase: gpi (496419).
- D-Glucose 1-phosphate => alpha-D-Glucose 1,6-bisphosphate. 3-Phospho-D-glyceroyl phosphate + D-Glucose 1-phosphate <=> 3-Phospho-D-glycerate + alpha-D-Glucose 1,6-bisphosphate (R01660, EC 2.7.1.106). Catalysed by glucose-1,6-bisphosphate synthase: pgm2l1 (100496817).
- Cellobiose => D-Glucose. Cellobiose + H2O <=> 2 D-Glucose (R00306, EC 3.2.1.21). Catalysed by beta-glucosidase: 100485534; beta-glucosidase: gba3 (779892).
- Cellodextrin => Cellobiose + D-Glucose. Cellodextrin + (n-2) H2O <=> (n-2) D-Glucose + Cellobiose (R02887, EC 3.2.1.21). Catalysed by beta-glucosidase: 100485534; beta-glucosidase: gba3.
- Starch => D-Glucose. Starch + H2O <=> D-Glucose + Starch (R01790, EC 3.2.1.3). Catalysed by maltase-glucoamylase: si (100379714).
- Starch <=> Dextrin + Maltose (R02112, EC 3.2.1.1). Catalysed by alpha-amylase: amy2a (100125163), amy2b (493323).
- Maltose => D-Glucose. Maltose + H2O <=> 2 D-Glucose (R00028, EC 3.2.1.20). Catalysed by maltase-glucoamylase: si; lysosomal alpha-glucosidase: gaa (100495955); neutral alpha-glucosidase C: ganc (100135094).
- Dextrin => D-Glucose. Dextrin + H2O <=> D-Glucose + Dextrin (R01791, EC 3.2.1.3). Catalysed by maltase-glucoamylase: si.
- Maltodextrin => Maltose. Maltodextrin + H2O <=> Maltose (R11262, EC 3.2.1.1). Catalysed by alpha-amylase: amy2a, amy2b.
- UDP-glucose => D-Glucose 1-phosphate. UDP-glucose + H2O <=> UMP + D-Glucose 1-phosphate (R00287, EC 3.6.1.9). Catalysed by ectonucleotide pyrophosphatase/phosphodiesterase family member 1/3: enpp1 (100422807), enpp3 (100422808).
- Sucrose => D-Glucose + D-Fructose. Sucrose + H2O <=> D-Fructose + D-Glucose (R00801, EC 3.2.1.20). Catalysed by maltase-glucoamylase: si; lysosomal alpha-glucosidase: gaa; neutral alpha-glucosidase C: ganc.
- D-Fructose => D-Fructose 6-phosphate. ATP + D-Fructose <=> ADP + D-Fructose 6-phosphate (R00760, EC 2.7.1.1). Catalysed by hexokinase: hk1, hk3, hkdc1, 100492955, hkdc1l.
- beta-D-Glucoside => D-Glucose. beta-D-Glucoside + H2O <=> D-Glucose + ROH (R03527, EC 3.2.1.21). Catalysed by beta-glucosidase: 100485534; beta-glucosidase: gba3.

## Other genes on the map
- pgm2 (549455): phosphoglucomutase-2 [K15779; EC 5.4.2.2, 5.4.2.7]

## Modules complete in this genome
- Glycogen degradation, glycogen => glucose-6P (M00855)
- Glycogen biosynthesis, glucose-1P => glycogen/starch (M00854)
